A KEGG organism pathway
Organism: Caretta caretta (Loggerhead turtle) (Eukaryotes > Animals > Reptiles > Testudines)
Derived from the reference map by orthology, which does not show that the pathway is active here.

[Reaction sequence 1]
Step 1: Palmitoyl-CoA => trans-Hexadec-2-enoyl-CoA. Palmitoyl-CoA + FAD <=> trans-Hexadec-2-enoyl-CoA + FADH2 (R01279, EC 1.3.3.6, 1.3.8.7, 1.3.8.8, 1.3.8.9). Catalysed by acyl-CoA oxidase: ACOX1 (125621078), ACOX3 (125636202); acyl-CoA dehydrogenase: ACADM (125641249); long-chain-acyl-CoA dehydrogenase: ACADL (125644892); very long chain acyl-CoA dehydrogenase: ACADVL (125628616), 125642751.
Step 2: trans-Hexadec-2-enoyl-CoA <=> (S)-3-Hydroxyhexadecanoyl-CoA. (S)-3-Hydroxyhexadecanoyl-CoA <=> trans-Hexadec-2-enoyl-CoA + H2O (R04738, EC 4.2.1.17). Catalysed by enoyl-CoA hydratase: ECHS1 (125640519); enoyl-CoA hydratase / 3-hydroxyacyl-CoA dehydrogenase / 3,2-trans-enoyl-CoA isomerase: EHHADH (125642408); enoyl-CoA hydratase / long-chain 3-hydroxyacyl-CoA dehydrogenase: HADHA (125634808).
Step 3: (S)-3-Hydroxyhexadecanoyl-CoA <=> 3-Oxopalmitoyl-CoA. (S)-3-Hydroxyhexadecanoyl-CoA + NAD+ <=> 3-Oxopalmitoyl-CoA + NADH + H+ (R04737, EC 1.1.1.211, 1.1.1.35). Catalysed by 3-hydroxyacyl-CoA dehydrogenase: HADH (125635262); enoyl-CoA hydratase / 3-hydroxyacyl-CoA dehydrogenase / 3,2-trans-enoyl-CoA isomerase: EHHADH; enoyl-CoA hydratase / long-chain 3-hydroxyacyl-CoA dehydrogenase: HADHA.
Step 4: 3-Oxopalmitoyl-CoA <=> Tetradecanoyl-CoA + Acetyl-CoA. Tetradecanoyl-CoA + Acetyl-CoA <=> CoA + 3-Oxopalmitoyl-CoA (R03991, EC 2.3.1.16). Catalysed by acetyl-CoA acyltransferase 2: ACAA2 (125637026); acetyl-CoA acyltransferase: HADHB (125634811); acetyl-CoA acyltransferase 1: ACAA1 (125631185).
Step 5: Tetradecanoyl-CoA => trans-Tetradec-2-enoyl-CoA. Tetradecanoyl-CoA + FAD <=> trans-Tetradec-2-enoyl-CoA + FADH2 (R03990, EC 1.3.3.6, 1.3.8.7, 1.3.8.8, 1.3.8.9). Catalysed by acyl-CoA oxidase: ACOX1, ACOX3; acyl-CoA dehydrogenase: ACADM; long-chain-acyl-CoA dehydrogenase: ACADL; very long chain acyl-CoA dehydrogenase: ACADVL, 125642751.
Step 6: trans-Tetradec-2-enoyl-CoA <=> (S)-3-Hydroxytetradecanoyl-CoA. (S)-3-Hydroxytetradecanoyl-CoA <=> trans-Tetradec-2-enoyl-CoA + H2O (R04740, EC 4.2.1.17). Catalysed by enoyl-CoA hydratase: ECHS1; enoyl-CoA hydratase / 3-hydroxyacyl-CoA dehydrogenase / 3,2-trans-enoyl-CoA isomerase: EHHADH; enoyl-CoA hydratase / long-chain 3-hydroxyacyl-CoA dehydrogenase: HADHA.
Step 7: (S)-3-Hydroxytetradecanoyl-CoA <=> 3-Oxotetradecanoyl-CoA. (S)-3-Hydroxytetradecanoyl-CoA + NAD+ <=> 3-Oxotetradecanoyl-CoA + NADH (R04739, EC 1.1.1.211, 1.1.1.35). Catalysed by 3-hydroxyacyl-CoA dehydrogenase: HADH; enoyl-CoA hydratase / 3-hydroxyacyl-CoA dehydrogenase / 3,2-trans-enoyl-CoA isomerase: EHHADH; enoyl-CoA hydratase / long-chain 3-hydroxyacyl-CoA dehydrogenase: HADHA.
Step 8: 3-Oxotetradecanoyl-CoA <=> Lauroyl-CoA + Acetyl-CoA. Lauroyl-CoA + Acetyl-CoA <=> CoA + 3-Oxotetradecanoyl-CoA (R03858, EC 2.3.1.16). Catalysed by acetyl-CoA acyltransferase 2: ACAA2; acetyl-CoA acyltransferase: HADHB; acetyl-CoA acyltransferase 1: ACAA1.
Step 9: Lauroyl-CoA => 2-trans-Dodecenoyl-CoA. Lauroyl-CoA + FAD <=> 2-trans-Dodecenoyl-CoA + FADH2 (R03857, EC 1.3.3.6, 1.3.8.7, 1.3.8.8). Catalysed by acyl-CoA oxidase: ACOX1, ACOX3; acyl-CoA dehydrogenase: ACADM; long-chain-acyl-CoA dehydrogenase: ACADL.
Step 10: 2-trans-Dodecenoyl-CoA <=> (S)-3-Hydroxydodecanoyl-CoA. (S)-3-Hydroxydodecanoyl-CoA <=> 2-trans-Dodecenoyl-CoA + H2O (R04170, EC 4.2.1.17). Catalysed by enoyl-CoA hydratase: ECHS1; enoyl-CoA hydratase / 3-hydroxyacyl-CoA dehydrogenase / 3,2-trans-enoyl-CoA isomerase: EHHADH; enoyl-CoA hydratase / long-chain 3-hydroxyacyl-CoA dehydrogenase: HADHA.
Step 11: (S)-3-Hydroxydodecanoyl-CoA <=> 3-Oxododecanoyl-CoA. (S)-3-Hydroxydodecanoyl-CoA + NAD+ <=> 3-Oxododecanoyl-CoA + NADH + H+ (R04741, EC 1.1.1.211, 1.1.1.35). Catalysed by 3-hydroxyacyl-CoA dehydrogenase: HADH; enoyl-CoA hydratase / 3-hydroxyacyl-CoA dehydrogenase / 3,2-trans-enoyl-CoA isomerase: EHHADH; enoyl-CoA hydratase / long-chain 3-hydroxyacyl-CoA dehydrogenase: HADHA.
Step 12: 3-Oxododecanoyl-CoA <=> Decanoyl-CoA + Acetyl-CoA. Decanoyl-CoA + Acetyl-CoA <=> CoA + 3-Oxododecanoyl-CoA (R04742, EC 2.3.1.16). Catalysed by acetyl-CoA acyltransferase 2: ACAA2; acetyl-CoA acyltransferase: HADHB; acetyl-CoA acyltransferase 1: ACAA1.
Step 13: Decanoyl-CoA => trans-Dec-2-enoyl-CoA. Decanoyl-CoA + FAD <=> trans-Dec-2-enoyl-CoA + FADH2 (R04754, EC 1.3.3.6, 1.3.8.7, 1.3.8.8). Catalysed by acyl-CoA oxidase: ACOX1, ACOX3; acyl-CoA dehydrogenase: ACADM; long-chain-acyl-CoA dehydrogenase: ACADL.
Step 14: trans-Dec-2-enoyl-CoA <=> (S)-Hydroxydecanoyl-CoA. (S)-Hydroxydecanoyl-CoA <=> trans-Dec-2-enoyl-CoA + H2O (R04744, EC 4.2.1.17). Catalysed by enoyl-CoA hydratase: ECHS1; enoyl-CoA hydratase / 3-hydroxyacyl-CoA dehydrogenase / 3,2-trans-enoyl-CoA isomerase: EHHADH; enoyl-CoA hydratase / long-chain 3-hydroxyacyl-CoA dehydrogenase: HADHA.
Step 15: (S)-Hydroxydecanoyl-CoA <=> 3-Oxodecanoyl-CoA. (S)-Hydroxydecanoyl-CoA + NAD+ <=> 3-Oxodecanoyl-CoA + NADH + H+ (R04743, EC 1.1.1.211, 1.1.1.35). Catalysed by 3-hydroxyacyl-CoA dehydrogenase: HADH; enoyl-CoA hydratase / 3-hydroxyacyl-CoA dehydrogenase / 3,2-trans-enoyl-CoA isomerase: EHHADH; enoyl-CoA hydratase / long-chain 3-hydroxyacyl-CoA dehydrogenase: HADHA.
Step 16: 3-Oxodecanoyl-CoA <=> Octanoyl-CoA + Acetyl-CoA. Octanoyl-CoA + Acetyl-CoA <=> CoA + 3-Oxodecanoyl-CoA (R03778, EC 2.3.1.16). Catalysed by acetyl-CoA acyltransferase 2: ACAA2; acetyl-CoA acyltransferase: HADHB; acetyl-CoA acyltransferase 1: ACAA1.
Step 17: Octanoyl-CoA => trans-Oct-2-enoyl-CoA. Octanoyl-CoA + FAD <=> trans-Oct-2-enoyl-CoA + FADH2 (R03777, EC 1.3.3.6, 1.3.8.7, 1.3.8.8). Catalysed by acyl-CoA oxidase: ACOX1, ACOX3; acyl-CoA dehydrogenase: ACADM; long-chain-acyl-CoA dehydrogenase: ACADL.
Step 18: trans-Oct-2-enoyl-CoA <=> (S)-3-Hydroxyoctanoyl-CoA. (S)-3-Hydroxyoctanoyl-CoA <=> trans-Oct-2-enoyl-CoA + H2O (R04746, EC 4.2.1.17). Catalysed by enoyl-CoA hydratase: ECHS1; enoyl-CoA hydratase / 3-hydroxyacyl-CoA dehydrogenase / 3,2-trans-enoyl-CoA isomerase: EHHADH; enoyl-CoA hydratase / long-chain 3-hydroxyacyl-CoA dehydrogenase: HADHA.
Step 19: (S)-3-Hydroxyoctanoyl-CoA <=> 3-Oxooctanoyl-CoA. (S)-3-Hydroxyoctanoyl-CoA + NAD+ <=> 3-Oxooctanoyl-CoA + NADH + H+ (R04745, EC 1.1.1.211, 1.1.1.35). Catalysed by 3-hydroxyacyl-CoA dehydrogenase: HADH; enoyl-CoA hydratase / 3-hydroxyacyl-CoA dehydrogenase / 3,2-trans-enoyl-CoA isomerase: EHHADH; enoyl-CoA hydratase / long-chain 3-hydroxyacyl-CoA dehydrogenase: HADHA.
Step 20: 3-Oxooctanoyl-CoA <=> Hexanoyl-CoA + Acetyl-CoA. Hexanoyl-CoA + Acetyl-CoA <=> CoA + 3-Oxooctanoyl-CoA (R04747, EC 2.3.1.16). Catalysed by acetyl-CoA acyltransferase 2: ACAA2; acetyl-CoA acyltransferase: HADHB; acetyl-CoA acyltransferase 1: ACAA1.
Step 21: Hexanoyl-CoA => trans-Hex-2-enoyl-CoA. Hexanoyl-CoA + FAD <=> trans-Hex-2-enoyl-CoA + FADH2 (R04751, EC 1.3.3.6, 1.3.8.1, 1.3.8.5, 1.3.8.7, 1.3.8.8). Catalysed by acyl-CoA oxidase: ACOX1, ACOX3; butyryl-CoA dehydrogenase: ACADS (125622884); acyl-CoA dehydrogenase: ACADM; long-chain-acyl-CoA dehydrogenase: ACADL; short-chain 2-methylacyl-CoA dehydrogenase: ACADSB (125639353).
Step 22: trans-Hex-2-enoyl-CoA <=> (S)-Hydroxyhexanoyl-CoA. (S)-Hydroxyhexanoyl-CoA <=> trans-Hex-2-enoyl-CoA + H2O (R04749, EC 4.2.1.17). Catalysed by enoyl-CoA hydratase: ECHS1; enoyl-CoA hydratase / 3-hydroxyacyl-CoA dehydrogenase / 3,2-trans-enoyl-CoA isomerase: EHHADH; enoyl-CoA hydratase / long-chain 3-hydroxyacyl-CoA dehydrogenase: HADHA.
Step 23: (S)-Hydroxyhexanoyl-CoA <=> 3-Oxohexanoyl-CoA. (S)-Hydroxyhexanoyl-CoA + NAD+ <=> 3-Oxohexanoyl-CoA + NADH + H+ (R04748, EC 1.1.1.211, 1.1.1.35). Catalysed by 3-hydroxyacyl-CoA dehydrogenase: HADH; enoyl-CoA hydratase / 3-hydroxyacyl-CoA dehydrogenase / 3,2-trans-enoyl-CoA isomerase: EHHADH; enoyl-CoA hydratase / long-chain 3-hydroxyacyl-CoA dehydrogenase: HADHA.
Step 24: 3-Oxohexanoyl-CoA <=> Butanoyl-CoA + Acetyl-CoA. Acetyl-CoA + Butanoyl-CoA <=> CoA + 3-Oxohexanoyl-CoA (R01177, EC 2.3.1.16, 2.3.1.9). Catalysed by acetyl-CoA C-acetyltransferase: ACAT2 (125634003), ACAT1 (125634175); acetyl-CoA acyltransferase 2: ACAA2; acetyl-CoA acyltransferase: HADHB; acetyl-CoA acyltransferase 1: ACAA1.
Step 25: Butanoyl-CoA => Crotonoyl-CoA. Butanoyl-CoA + FAD <=> FADH2 + Crotonoyl-CoA (R01175, EC 1.3.3.6, 1.3.8.1, 1.3.8.7). Catalysed by acyl-CoA oxidase: ACOX1, ACOX3; butyryl-CoA dehydrogenase: ACADS; acyl-CoA dehydrogenase: ACADM; short-chain 2-methylacyl-CoA dehydrogenase: ACADSB.
Step 26: Crotonoyl-CoA <=> (S)-3-Hydroxybutanoyl-CoA. (S)-3-Hydroxybutanoyl-CoA <=> Crotonoyl-CoA + H2O (R03026, EC 4.2.1.17). Catalysed by enoyl-CoA hydratase: ECHS1; enoyl-CoA hydratase / 3-hydroxyacyl-CoA dehydrogenase / 3,2-trans-enoyl-CoA isomerase: EHHADH; enoyl-CoA hydratase / long-chain 3-hydroxyacyl-CoA dehydrogenase: HADHA.
Step 27: (S)-3-Hydroxybutanoyl-CoA <=> Acetoacetyl-CoA. (S)-3-Hydroxybutanoyl-CoA + NAD+ <=> Acetoacetyl-CoA + NADH + H+ (R01975, EC 1.1.1.35). Catalysed by 3-hydroxyacyl-CoA dehydrogenase: HADH; enoyl-CoA hydratase / 3-hydroxyacyl-CoA dehydrogenase / 3,2-trans-enoyl-CoA isomerase: EHHADH.
Step 28: Acetoacetyl-CoA <=> Acetyl-CoA. 2 Acetyl-CoA <=> CoA + Acetoacetyl-CoA (R00238, EC 2.3.1.16, 2.3.1.9). Catalysed by acetyl-CoA C-acetyltransferase: ACAT2, ACAT1; acetyl-CoA acyltransferase 2: ACAA2; acetyl-CoA acyltransferase: HADHB; acetyl-CoA acyltransferase 1: ACAA1.

[Further reactions]
  Hexadecanoic acid <=> Palmitoyl-CoA. ATP + Hexadecanoic acid + CoA <=> AMP + Palmitoyl-CoA + Diphosphate (R01280, EC 6.2.1.3). Catalysed by long-chain-fatty-acid---CoA ligase: ACSL1 (125635799), ACSL5 (125639968), ACSL6 (125641207), ACSL3 (125642286), ACSL4 (125643170); long-chain-fatty-acid---CoA ligase: ACSBG2 (125627260), ACSBG1 (125643594).
  L-Palmitoylcarnitine => Palmitoyl-CoA. Palmitoyl-CoA + L-Carnitine <=> CoA + L-Palmitoylcarnitine (R01923, EC 2.3.1.21). Catalysed by carnitine O-palmitoyltransferase 1, liver isoform: CPT1C (125628259), CPT1A (125639165); carnitine O-palmitoyltransferase 2: 125636850, CPT2 (125641836); carnitine O-palmitoyltransferase 1, muscle isoform: CPT1B (125623329).
  Glutaryl-CoA => Crotonoyl-CoA. Glutaryl-CoA + FAD <=> FADH2 + Crotonoyl-CoA + CO2 (R02487, EC 1.3.8.6). Catalysed by glutaryl-CoA dehydrogenase: GCDH (125627717).
  cis,cis-3,6-Dodecadienoyl-CoA <=> trans,cis-Lauro-2,6-dienoyl-CoA (R04756, EC 5.3.3.8). Catalysed by enoyl-CoA hydratase / 3-hydroxyacyl-CoA dehydrogenase / 3,2-trans-enoyl-CoA isomerase: EHHADH; Delta3-Delta2-enoyl-CoA isomerase: ECI1 (125644173); Delta3-Delta2-enoyl-CoA isomerase: ECI2 (125632102).
  Primary alcohol <=> Aldehyde. Primary alcohol + NAD+ <=> Aldehyde + NADH + H+ (R00623, EC 1.1.1.1). Catalysed by S-(hydroxymethyl)glutathione dehydrogenase / alcohol dehydrogenase: 125635254; alcohol dehydrogenase 1/7: 125635221, 125635231; alcohol dehydrogenase 4: 125635776.
  Aldehyde <=> Fatty acid. Aldehyde + NAD+ + H2O <=> Fatty acid + NADH + H+ (R00631, EC 1.2.1.3). Catalysed by aldehyde dehydrogenase (NAD+): ALDH2 (125622710), ALDH16A1 (125627874); aldehyde dehydrogenase family 9 member A1: ALDH9A1 (125641070); aldehyde dehydrogenase family 7 member A1: ALDH7A1 (125636818).
  Fatty acid => omega-Hydroxy fatty acid. Fatty acid + Oxygen + [Reduced NADPH---hemoprotein reductase] <=> omega-Hydroxy fatty acid + [Oxidized NADPH---hemoprotein reductase] + H2O (R01348, EC 1.14.14.80). Catalysed by long-chain fatty acid omega-monooxygenase: CYP2U1 (125635589).

The pathway described above: Fatty acid degradation - Caretta caretta (Loggerhead turtle)
KEGG pathway ccay00071
Class: Metabolism > Lipid metabolism

[Modules complete in this genome]
  beta-Oxidation, acyl-CoA synthesis (M00086)
  beta-Oxidation (M00087)
